Oxidative phosphorylation in Maylandia zebra

Class: Energy metabolism. Proteins placed by automatic annotation (unreviewed entries).

Member: cytochrome-c oxidase (EC 7.1.1.9). Genes: ENSMZEG00005000017.1 (A0A0K2CIV5)
  4 Fe(II)-[cytochrome c] + O2 + 8 H(+)(in) = 4 Fe(III)-[cytochrome c] + 2 H2O + 4 H(+)(out) [RHEA:11436]
Other members. Genes: ENSMZEG00005000519.1 (A0A3P9AS80), ENSMZEG00005005551.1 (A0A3P9BBE3), ENSMZEG00005007429.1 (A0A3P9BIT6), ENSMZEG00005007836.1 (A0A3P9BK98), ENSMZEG00005009680.1 (A0A3P9BSF2), ENSMZEG00005012428.1 (A0A3P9C370), ENSMZEG00005014575.1 (A0A3P9CBN7), ENSMZEG00005017137.1 (A0A3P9CLH1), ENSMZEG00005022037.1 (A0A3P9D623), ENSMZEG00005023183.1 (A0A3P9D8Q9), ENSMZEG00005022760.1 (A0A3P9D8U4), ENSMZEG00005025314.1 (A0A3P9DGL2), COX5A (A0A3P9DTE3)
